Putative Transporters in Catenulispora acidiphila DSM 44928
Subsystem of EMBL GEMs Catenulispora acidiphila DSM 44928, a genome-scale metabolic model of Catenulispora acidiphila DSM 44928. It holds 5 reactions and 3 genes.
The model file names no subsystems; reactions are grouped by the subsystem or pathway that their identifiers have in BiGG, VMH, KEGG or MetaCyc, so a group may be only a fragment of its pathway.

1. D-galactarte transport via proton symport, reversible (GALCTt2r)
   D-Galactarate [extracellular space] + H+ [extracellular space] ⇌ D-Galactarate [cytosol] + H+ [cytosol]
   Genes: WP_015793170.1

2. D-glucarate transport via proton symport, reversible (GLCRt2r)
   D-Glucarate [extracellular space] + H+ [extracellular space] ⇌ D-Glucarate [cytosol] + H+ [cytosol]
   Genes: WP_015793170.1

3. 4-aminobutyrate/glutamate antiport (GLUABUTt7)
   4-Aminobutanoate [cytosol] + L-Glutamate [extracellular space] ⇌ L-Glutamate [cytosol] + 4-Aminobutanoate [extracellular space]
   Genes: WP_015795175.1

4. 3-hydroxycinnamic acid transport via proton symport, reversible (HCINNMt2r)
   3-hydroxycinnamic acid [extracellular space] + H+ [extracellular space] ⇌ 3-hydroxycinnamic acid [cytosol] + H+ [cytosol]
   Genes: WP_015797229.1

5. 3-(3-hydroxyphenyl)propionate transport via proton symport, reversible (HPPPNt2r)
   3-(3-hydroxy-phenyl)propionate [extracellular space] + H+ [extracellular space] ⇌ 3-(3-hydroxy-phenyl)propionate [cytosol] + H+ [cytosol]
   Genes: WP_015797229.1